Cell division > cell cycle organisation > chromosome segregation > microtubule destabilizing motor protein (Kinesin-13)
Marchantia polymorpha, MapMan bin assignment (MapMan store resource 538)

Identifier: 13.2.3.4
Parent bin: Cell division > cell cycle organisation > chromosome segregation

Genes assigned to this bin (1):
- mapoly0061s0132
